L-serine biosynthesis in Microvirga thermotolerans

Class: Amino-acid biosynthesis. Proteins placed by automatic annotation (unreviewed entries).

Sub-pathway: L-serine from 3-phospho-D-glycerate
Step 1 of 3: phosphoglycerate dehydrogenase (EC 1.1.1.95); 2-oxoglutarate reductase (EC 1.1.1.399). Genes: GDR74_04220 (A0A5P9JV08)
  (2R)-3-phosphoglycerate + NAD(+) = 3-phosphooxypyruvate + NADH + H(+) [RHEA:12641]
  (R)-2-hydroxyglutarate + NAD(+) = 2-oxoglutarate + NADH + H(+) [RHEA:49612]
Step 2 of 3: phosphoserine transaminase (EC 2.6.1.52). Genes: GDR74_04215 (A0A5P9JWB5)
  O-phospho-L-serine + 2-oxoglutarate = 3-phosphooxypyruvate + L-glutamate [RHEA:14329]
  4-(phosphooxy)-L-threonine + 2-oxoglutarate = (R)-3-hydroxy-2-oxo-4-phosphooxybutanoate + L-glutamate [RHEA:16573]
Step 3 of 3: phosphoserine phosphatase (EC 3.1.3.3). Genes: serB (GDR74_07180, A0A5P9JUB7)
  O-phospho-D-serine + H2O = D-serine + phosphate [RHEA:24873]
  O-phospho-L-serine + H2O = L-serine + phosphate [RHEA:21208]
